Organism: Chara braunii
Source: MapMan bin assignment (PLAZA 5.0)

H3K36 (1):
CBR_g20979

MapMan bin: Chromatin organisation > post-translational histone modification > histone lysine methylation > histone methylation reader activities
Identifier: 12.3.3.9
Parent bin: Chromatin organisation > post-translational histone modification > histone lysine methylation
Child terms with annotated genes: Chromatin organisation > post-translational histone modification > histone lysine methylation > histone methylation reader activities > histone H3K36 methylation reader (EML) (1)
